Protoporphyrin-IX biosynthesis in Bactrocera dorsalis

Class: Porphyrin-containing compound metabolism. Proteins placed by automatic annotation (unreviewed entries).

Sub-pathway: 5-aminolevulinate from glycine
Step 1 of 1: 5-aminolevulinate synthase (EC 2.3.1.37). Genes: LOC105226865 (A0A6I9V005)
  succinyl-CoA + glycine + H(+) = 5-aminolevulinate + CO2 + CoA [RHEA:12921]

Sub-pathway: coproporphyrinogen-III from 5-aminolevulinate
Step 1 of 4: porphobilinogen synthase (EC 4.2.1.24). Genes: LOC105231346 (A0A034WPC6)
  2 5-aminolevulinate = porphobilinogen + 2 H2O + H(+) [RHEA:24064]
Step 3 of 4: uroporphyrinogen-III synthase (EC 4.2.1.75). Genes: LOC105225551 (A0A034WBS0)
  hydroxymethylbilane = uroporphyrinogen III + H2O [RHEA:18965]
Step 4 of 4: uroporphyrinogen decarboxylase (EC 4.1.1.37). Genes: LOC105228374 (A0A034WEE3)
  uroporphyrinogen III + 4 H(+) = coproporphyrinogen III + 4 CO2 [RHEA:19865]

Sub-pathway: protoporphyrin-IX from protoporphyrinogen-IX
Step 1 of 1: protoporphyrinogen oxidase (EC 1.3.3.4). Genes: LOC105227538 (A0A6I9V222)
  protoporphyrinogen IX + 3 O2 = protoporphyrin IX + 3 H2O2 [RHEA:25576]

Not placed at a step:
Other members. Genes: LOC105221768 (A0A6J0RGS6)
